EMBL GEMs Micromonospora lupini str Lupac 08: Lipids
Organism: Micromonospora lupini str Lupac 08
6 reactions and 7 genes.
The model file names no subsystems; reactions are grouped by the subsystem or pathway that their identifiers have in BiGG, VMH, KEGG or MetaCyc, so a group may be only a fragment of its pathway.

1. Acetyl CoA C acyltransferase  decanoyl CoA, EC 2.3.1.16
   Acetyl-CoA + Decanoyl CoA <=> 3-Oxododecanoyl-CoA + CoA  (cytosol)
   Genes: WP_007455710.1

2. Acetyl CoA C acyltransferase  dodecanoyl CoA
   Acetyl-CoA + Dodecanoyl CoA n C120CoA <=> 3-Oxotetradecanoyl-CoA + CoA  (cytosol)
   Genes: WP_007455710.1

3. Acyl CoA dehydrogenase  2 methylbutnoyl CoA, EC 1.3.99.2
   O2 + 2 2-Methylbutanoyl-CoA => 2 H2O + 2 Trans-2-Methylbut-2-enoyl-CoA  (cytosol)
   Genes: WP_007454092.1 or WP_007466038.1

4. Acyl CoA dehydrogenase  decanoyl CoA, EC 1.1.1, 1.3.99.3
   NAD+ + Decanoyl CoA <=> Trans-Dec-2-enoyl-CoA + H+ + NADH  (cytosol)
   Genes: WP_007455753.1 or WP_007461364.1

5. Acyl CoA dehydrogenase  dodecanoyl CoA
   NAD+ + Dodecanoyl CoA n C120CoA <=> H+ + NADH + Trans Dodec 2 enoyl CoA  (cytosol)
   Genes: WP_007455753.1 or WP_007461364.1

6. B-ketoacyl synthetase (n-C14:0), EC 2.3.1.41
   Acetyl-CoA + 17 H+ + 6 Malonyl-CoA + 12 NADPH => 6 CO2 + 7 CoA + 5 H2O + 12 NADP+ + Tetradecanoate (n-C14:0)  (cytosol)
   Genes: WP_007455091.1 and WP_007462140.1